Organism: Acidobacterium capsulatum ATCC 51196, genome GCF_000022565.1 (Acidobacteriota); 9 of 12 orthologous groups of one pathway present.

- MetL1, Aspartate kinase (COG0527; EC 2.7.2.4): ACP_RS07010 (WP_015896597.1, 471 aa)
- Asd, Aspartate-semialdehyde dehydrogenase (COG0136; EC 1.2.1.11): ACP_RS04845 (WP_015896175.1, 345 aa), ACP_RS07005 (WP_015896596.1, 353 aa)
- DapA, 4-hydroxy-tetrahydrodipicolinate synthase (COG0329; EC 4.3.3.7): ACP_RS01620 (WP_012680728.1, 353 aa), ACP_RS07025 (WP_015896600.1, 302 aa), ACP_RS15635 (WP_015898306.1, 296 aa)
- DapB, 4-hydroxy-tetrahydrodipicolinate reductase (COG0289; EC 1.17.1.8): ACP_RS07015 (WP_015896598.1, 227 aa)
- DapD, Tetrahydrodipicolinate N-succinyltransferase (COG2171; EC 2.3.1.117): ACP_RS07030 (WP_015896601.1, 281 aa)
- DapF, Diaminopimelate epimerase (COG0253; EC 5.1.1.7): ACP_RS16060 (WP_015898392.1, 265 aa)
- LysA, Diaminopimelate decarboxylase (COG0019; EC 4.1.1.20): ACP_RS01095 (WP_041839772.1, 428 aa)
- ARO8, 2-aminoadipate aminotransferase (COG1167; EC 2.6.1.39): ACP_RS06210 (WP_015896439.1, 212 aa), ACP_RS16830 (WP_052294857.1, 475 aa)
- LysX, LysW-2-aminoadipate ligase (COG0189; EC 6.3.2.43): ACP_RS09845 (WP_052294779.1, 329 aa)
Not found in this genome: AbgB (COG1473), Lys2b (COG3320), Saccharopine reductase (COG1748)

Pathway or system: Lysine biosynthesis.
